Glycogen biosynthesis in Streptomonospora nanhaiensis

Class: Glycan biosynthesis. Proteins placed by automatic annotation (unreviewed entries).

Member: maltokinase (EC 2.7.1.175). Genes: HNR12_002069 (A0A853BMU3)
  D-maltose + ATP = alpha-maltose 1-phosphate + ADP + H(+) [RHEA:31915]
Other members. Genes: glgB (HNR12_002070, A0A853BKM0)
